Glycolysis/gluconeogenesis in Enterococcus phoeniculicola ATCC BAA 412
Subsystem of AGORA2 Enterococcus phoeniculicola ATCC BAA 412, a genome-scale metabolic model of Enterococcus phoeniculicola ATCC BAA 412, version 2.01. It holds 30 reactions and 69 genes.

1. 6-phospho-beta-glucosidase, EC 3.2.1.86
   Water + Salicin 6-phosphate -> 2-(Hydroxymethyl)phenol + D-Glucose 6-phosphate  (cytosol)
   Genes: g.30366.CDS.1592 or g.30366.CDS.647 or g.30366.CDS.798 or g.30366.CDS.482 or g.30366.CDS.2845 or g.30366.CDS.3267 or g.30366.CDS.1227 or g.30366.CDS.698 or g.30366.CDS.478 or g.30366.CDS.3091 or g.30366.CDS.2635 or g.30366.CDS.232 or g.30366.CDS.2501 or g.30366.CDS.847 or g.30366.CDS.1732 or g.30366.CDS.303 or g.30366.CDS.3317 or g.30366.CDS.2977 or g.30366.CDS.390 or g.30366.CDS.1334 or g.30366.CDS.1553
   MetaNetX MNXR68225

2. alpha-D-Glucose 6-phosphate ketol-isomerase, EC 5.3.1.9
   D-Glucose 6-phosphate <-> beta-D-glucose 6-phosphate  (cytosol)
   Genes: g.30366.CDS.1209
   MetaNetX MNXR69084

3. beta-D-Glucose 6-phosphate ketol-isomerase, EC 5.3.1.9
   beta-D-glucose 6-phosphate <-> D-Fructose 6-phosphate  (cytosol)
   Genes: g.30366.CDS.1209
   MetaNetX MNXR82946

4. Phosphofructokinase, EC 2.7.1.11
   ATP + D-Fructose 6-phosphate -> ADP + D-Fructose 1,6-bisphosphate + proton  (cytosol)
   Genes: 1158610.4.1398_22.peg
   MetaNetX MNXR102507

5. Fructose-Bisphosphate Aldolase, EC 4.1.2.13
   D-Fructose 1,6-bisphosphate <-> Dihydroxyacetone phosphate + Glyceraldehyde 3-phosphate  (cytosol)
   Genes: 1158610.4.2257_5.peg or 1158610.4.247_5.peg or 1158610.4.2934_5.peg or 1158610.4.3031_5.peg
   Rhea 14732; KEGG R01068; MetaNetX MNXR99459

6. Triose-Phosphate Isomerase, EC 5.3.1.1
   Dihydroxyacetone phosphate <-> Glyceraldehyde 3-phosphate  (cytosol)
   Genes: 1158610.4.1053_45.peg or 1158610.4.1488_45.peg or 1158610.4.1495_45.peg or 1158610.4.2256_45.peg
   KEGG R01015; MetaNetX MNXR104918

7. Glyceraldehyde-3-Phosphate Dehydrogenase, EC 1.2.1.12, 1.2.1.59
   Glyceraldehyde 3-phosphate + Nicotinamide adenine dinucleotide + hydrogenphosphate <-> 3-Phospho-D-glyceroyl phosphate + proton + Nicotinamide adenine dinucleotide - reduced  (cytosol)
   Genes: 1158610.4.1051_11.peg or 1158610.4.1982_11.peg
   Rhea 10303; KEGG R01061; MetaNetX MNXR100040

8. Diphosphoglyceromutase, EC 5.4.2.4
   3-Phospho-D-glyceroyl phosphate <-> 2,3-bisphosphonato-D-glycerate(5-) + proton  (cytosol)
   Genes: g.30366.CDS.2015
   MetaNetX MNXR97765

9. Phosphoglycerate Kinase, EC 2.7.2.3
   3-Phospho-D-glycerate + ATP <-> 3-Phospho-D-glyceroyl phosphate + ADP  (cytosol)
   Genes: 1158610.4.1052_30.peg
   Rhea 14804; KEGG R01512; MetaNetX MNXR102538

10. Fructose-Bisphosphatase, EC 3.1.3.11
   D-Fructose 1,6-bisphosphate + Water -> D-Fructose 6-phosphate + hydrogenphosphate  (cytosol)
   Genes: 1158610.4.631_9.peg
   MetaNetX MNXR99465

11. Glucose-6-Phosphate Isomerase, EC 5.3.1.9
   D-Glucose 6-phosphate <-> D-Fructose 6-phosphate  (cytosol)
   Genes: 1158610.4.1378_27.peg
   MetaNetX MNXR102535

12. phosphoglucomutase, EC 5.4.2.2
   beta D-Glucose 1-phosphate <-> beta-D-glucose 6-phosphate  (cytosol)
   Genes: (g.30366.CDS.2581 or g.30366.CDS.848 or g.30366.CDS.2707) or (g.30366.CDS.2707 or g.30366.CDS.848 or g.30366.CDS.2581)
   MetaNetX MNXR6562

13. Phosphoglucomutase, EC 5.4.2.2, 5.4.2.5, 5.4.2.8
   D-Glucose 1-phosphate <-> D-Glucose 6-phosphate  (cytosol)
   Genes: g.30366.CDS.1438 or (g.30366.CDS.848 or g.30366.CDS.2707 or g.30366.CDS.2581)
   KEGG R08639; MetaNetX MNXR102548

14. Salicin 6 phosphate glucohydrolase, EC 3.2.1.86
   Water + Salicin 6-phosphate -> 2-(Hydroxymethyl)phenol + beta-D-glucose 6-phosphate  (cytosol)
   Genes: (g.30366.CDS.303 or g.30366.CDS.3317 or g.30366.CDS.2977 or g.30366.CDS.390 or g.30366.CDS.1334 or g.30366.CDS.1553 or g.30366.CDS.232 or g.30366.CDS.2501 or g.30366.CDS.847 or g.30366.CDS.1732 or g.30366.CDS.3267 or g.30366.CDS.1227 or g.30366.CDS.698 or g.30366.CDS.478 or g.30366.CDS.3091 or g.30366.CDS.2635 or g.30366.CDS.1592 or g.30366.CDS.647 or g.30366.CDS.798 or g.30366.CDS.482 or g.30366.CDS.2845) or (g.30366.CDS.2635 or g.30366.CDS.478 or g.30366.CDS.3091 or g.30366.CDS.698 or g.30366.CDS.3267 or g.30366.CDS.1227 or g.30366.CDS.1592 or g.30366.CDS.647 or g.30366.CDS.798 or g.30366.CDS.482 or g.30366.CDS.2845 or g.30366.CDS.390 or g.30366.CDS.1553 or g.30366.CDS.1334 or g.30366.CDS.2977 or g.30366.CDS.303 or g.30366.CDS.3317 or g.30366.CDS.1732 or g.30366.CDS.847 or g.30366.CDS.232 or g.30366.CDS.2501)
   MetaNetX MNXR54928

15. Arbutin 6-phosphate glucohydrolase, EC 3.2.1.86
   Arbutin 6-phosphate + Water -> D-Glucose 6-phosphate + Hydroquinone  (cytosol)
   Genes: g.30366.CDS.698 or g.30366.CDS.3267 or g.30366.CDS.1227 or g.30366.CDS.2635 or g.30366.CDS.478 or g.30366.CDS.3091 or g.30366.CDS.1592 or g.30366.CDS.647 or g.30366.CDS.798 or g.30366.CDS.482 or g.30366.CDS.2845 or g.30366.CDS.303 or g.30366.CDS.3317 or g.30366.CDS.390 or g.30366.CDS.1553 or g.30366.CDS.1334 or g.30366.CDS.2977 or g.30366.CDS.847 or g.30366.CDS.232 or g.30366.CDS.2501 or g.30366.CDS.1732
   MetaNetX MNXR80352

16. Arbutin 6-phosphate glucohydrolase, EC 3.2.1.86
   Arbutin 6-phosphate + Water -> beta-D-glucose 6-phosphate + Hydroquinone  (cytosol)
   Genes: (g.30366.CDS.2977 or g.30366.CDS.1553 or g.30366.CDS.1334 or g.30366.CDS.390 or g.30366.CDS.3317 or g.30366.CDS.303 or g.30366.CDS.1732 or g.30366.CDS.2501 or g.30366.CDS.232 or g.30366.CDS.847 or g.30366.CDS.3091 or g.30366.CDS.478 or g.30366.CDS.2635 or g.30366.CDS.1227 or g.30366.CDS.3267 or g.30366.CDS.698 or g.30366.CDS.798 or g.30366.CDS.482 or g.30366.CDS.2845 or g.30366.CDS.1592 or g.30366.CDS.647) or (g.30366.CDS.1592 or g.30366.CDS.647 or g.30366.CDS.798 or g.30366.CDS.482 or g.30366.CDS.2845 or g.30366.CDS.2635 or g.30366.CDS.478 or g.30366.CDS.3091 or g.30366.CDS.698 or g.30366.CDS.3267 or g.30366.CDS.1227 or g.30366.CDS.1732 or g.30366.CDS.847 or g.30366.CDS.232 or g.30366.CDS.2501 or g.30366.CDS.390 or g.30366.CDS.1553 or g.30366.CDS.1334 or g.30366.CDS.2977 or g.30366.CDS.303 or g.30366.CDS.3317)
   MetaNetX MNXR79708

17. alcohol dehydrogenase (ethanol), EC 1.1.1.1, 1.1.1.71
   Ethanol + Nicotinamide adenine dinucleotide <-> Acetaldehyde + proton + Nicotinamide adenine dinucleotide - reduced  (cytosol)
   Genes: (g.30366.CDS.235 or g.30366.CDS.927 or g.30366.CDS.2774 or g.30366.CDS.3341 or g.30366.CDS.277) or (g.30366.CDS.927 or g.30366.CDS.235 or g.30366.CDS.3341 or g.30366.CDS.2774 or g.30366.CDS.277)
   Rhea 25293; KEGG R00754; MetaNetX MNXR95725

18. 6-phospho-beta-glucosidase, EC 3.2.1.86
   6-Phospho-beta-D-glucosyl-(1,4)-D-glucose + Water -> D-Glucose 6-phosphate + D-glucose  (cytosol)
   Genes: (g.30366.CDS.647 or g.30366.CDS.1592 or g.30366.CDS.482 or g.30366.CDS.798 or g.30366.CDS.2845 or g.30366.CDS.698 or g.30366.CDS.3267 or g.30366.CDS.1227 or g.30366.CDS.2635 or g.30366.CDS.478 or g.30366.CDS.3091 or g.30366.CDS.847 or g.30366.CDS.232 or g.30366.CDS.2501 or g.30366.CDS.1732 or g.30366.CDS.303 or g.30366.CDS.3317 or g.30366.CDS.390 or g.30366.CDS.1553 or g.30366.CDS.1334 or g.30366.CDS.2977) or (g.30366.CDS.698 or g.30366.CDS.1227 or g.30366.CDS.3267 or g.30366.CDS.2635 or g.30366.CDS.3091 or g.30366.CDS.478 or g.30366.CDS.798 or g.30366.CDS.482 or g.30366.CDS.2845 or g.30366.CDS.647 or g.30366.CDS.1592 or g.30366.CDS.3317 or g.30366.CDS.303 or g.30366.CDS.1334 or g.30366.CDS.1553 or g.30366.CDS.390 or g.30366.CDS.2977 or g.30366.CDS.847 or g.30366.CDS.2501 or g.30366.CDS.232 or g.30366.CDS.1732)
   MetaNetX MNXR93692

19. aldose 1-epimerase (glucose), reversible, EC 5.1.3.3
   beta D-glucose <-> D-glucose  (cytosol)
   Genes: g.30366.CDS.997 or g.30366.CDS.2485
   MetaNetX MNXR93728

20. Hexokinase (D-Glucose:ATP), EC 2.7.1.1, 2.7.1.2
   ATP + D-glucose -> ADP + D-Glucose 6-phosphate + proton  (cytosol)
   Genes: 1158610.3.peg.1047 or 1158610.3.peg.3224 or 1158610.3.peg.596
   Rhea 17828; KEGG R00299; MetaNetX MNXR100612

21. Enolase, EC 4.2.1.11
   D-Glycerate 2-phosphate <-> Water + Phosphoenolpyruvate  (cytosol)
   Genes: 1158610.4.1054_3.peg
   Rhea 10167; KEGG R00658; MetaNetX MNXR97932

22. Pyruvate Kinase, EC 2.7.1.40
   ADP + proton + Phosphoenolpyruvate -> ATP + Pyruvate  (cytosol)
   Genes: 1158610.4.1399_36.peg
   Rhea 18160; KEGG R00200; MetaNetX MNXR103371

23. L-Lactate Dehydrogenase, EC 1.1.1.27
   L-lactate + Nicotinamide adenine dinucleotide <-> proton + Nicotinamide adenine dinucleotide - reduced + Pyruvate  (cytosol)
   Genes: g.30366.CDS.3522 or g.30366.CDS.3522
   Rhea 23447; KEGG R00703; MetaNetX MNXR101040

24. Pyruvate,phosphate dikinase., EC 2.7.9.1
   ATP + hydrogenphosphate + Pyruvate -> AMP + proton + Phosphoenolpyruvate + Diphosphate  (cytosol)
   Genes: g.30366.CDS.2535
   MetaNetX MNXR4389

25. fructose-1-phosphate kinase, EC 2.7.1.56
   ATP + D-Fructose 1-phosphate -> ADP + D-Fructose 1,6-bisphosphate + proton  (cytosol)
   Genes: (unknown gene and g.30366.CDS.2606) or g.30366.CDS.3525
   MetaNetX MNXR2301

26. ATPD-glucose 6-phosphotransferase, EC 2.7.1.1
   ATP + beta D-glucose -> ADP + beta-D-glucose 6-phosphate + proton  (cytosol)
   Genes: g.30366.CDS.1742 or g.30366.CDS.3321 or g.30366.CDS.668
   MetaNetX MNXR5673

27. pyruvate dehydrogenase (dihydrolipoamide) reversible, EC 2.3.1.12
   S-Acetyldihydrolipoamide + Coenzyme A <-> Acetyl-CoA + dihydrolipoamide  (cytosol)
   Genes: g.30366.CDS.1636 or g.30366.CDS.2347
   MetaNetX MNXR55828

28. pyruvate dehydrogenase (dihydrolipoamide dehydrogenase), EC 1.8.1.4
   dihydrolipoamide + Nicotinamide adenine dinucleotide -> proton + lipoamide + Nicotinamide adenine dinucleotide - reduced  (cytosol)
   Genes: g.30366.CDS.450 or g.30366.CDS.1787 or g.30366.CDS.2338
   MetaNetX MNXR55548

29. Phosphofructokinase, EC 2.7.1.11
   ATP + D-Tagatose 6-phosphate -> ADP + proton + D-Tagatose 1,6-biphosphate  (cytosol)
   Genes: (unknown gene and g.30366.CDS.2606) or g.30366.CDS.1395 or g.30366.CDS.279 or g.30366.CDS.3525
   MetaNetX MNXR4173

30. Phosphoglycerate Mutase, EC 5.4.2.1, 5.4.2.11, 5.4.2.12
   D-Glycerate 2-phosphate <-> 3-Phospho-D-glycerate  (cytosol)
   Genes: 1158610.4.2319_33.peg or 1158610.4.895_33.peg
   Rhea 15904; KEGG R01518; MetaNetX MNXR102547

Genes: g.30366.CDS.1592, g.30366.CDS.647, g.30366.CDS.798, g.30366.CDS.482, g.30366.CDS.2845, g.30366.CDS.3267, g.30366.CDS.1227, g.30366.CDS.698, g.30366.CDS.478, g.30366.CDS.3091, g.30366.CDS.2635, g.30366.CDS.232, g.30366.CDS.2501, g.30366.CDS.847, g.30366.CDS.1732, g.30366.CDS.303, g.30366.CDS.3317, g.30366.CDS.2977, g.30366.CDS.390, g.30366.CDS.1334, g.30366.CDS.1553, g.30366.CDS.235, g.30366.CDS.927, g.30366.CDS.2774, g.30366.CDS.3341, g.30366.CDS.277, g.30366.CDS.2015, 1158610.4.1054_3.peg, 1158610.4.2257_5.peg, 1158610.4.247_5.peg, 1158610.4.2934_5.peg, 1158610.4.3031_5.peg, 1158610.4.631_9.peg, g.30366.CDS.2606, g.30366.CDS.3525, g.30366.CDS.1209, g.30366.CDS.997, g.30366.CDS.2485, 1158610.4.1051_11.peg, 1158610.4.1982_11.peg, 1158610.3.peg.1047, 1158610.3.peg.3224, 1158610.3.peg.596, g.30366.CDS.1742, g.30366.CDS.3321, g.30366.CDS.668, g.30366.CDS.3522, g.30366.CDS.1636, g.30366.CDS.2347, g.30366.CDS.450, g.30366.CDS.1787, g.30366.CDS.2338, 1158610.4.1398_22.peg, g.30366.CDS.1395, g.30366.CDS.279, 1158610.4.1378_27.peg, 1158610.4.1052_30.peg, 1158610.4.2319_33.peg, 1158610.4.895_33.peg, g.30366.CDS.1438, g.30366.CDS.848, g.30366.CDS.2707, g.30366.CDS.2581, g.30366.CDS.2535, 1158610.4.1399_36.peg, 1158610.4.1053_45.peg, 1158610.4.1488_45.peg, 1158610.4.1495_45.peg, 1158610.4.2256_45.peg